16bestgem Undaria pinnatifida: vitamin K-epoxide cycle
Organism: Undaria pinnatifida
4 reactions and 6 genes.

1. 2-Methyl-3-phytyl-1,4-naphthoquinone:oxidized-dithiothreitol
   vitamin K 2,3-epoxide + a protein with reduced L-cysteine residues → H2O + a protein with a disulfide bond + phylloquinone  (cytosol)
   Genes: (UNPIN2949CG0010 and UNPIN3443CG0010 and UNPIN0391CG0180) or (UNPIN2949CG0010 and UNPIN0391CG0180) or (UNPIN0288CG0110 and UNPIN0288CG0120)

2. RXN-19671
   NAD(P)H + phylloquinone + H+ → NAD(P)+ + phylloquinol  (cytosol)
   Genes: UNPIN0288CG0110 and UNPIN0288CG0120

3. gamma-glutamyl carboxylase
   CO2 + a [protein]-α-L-glutamate + phylloquinol + dioxygen → vitamin K 2,3-epoxide + H+ + H2O + a [protein] 4-carboxy-L-glutamate  (cytosol)
   Genes: predicted_E_fasciculatus_M_contig22_7424_1_vs_LG25;predicted_SJ09064_vs_LG25;predicted_D_herbacea_M_contig103_511_1_vs_LG25;predicted_S_promiscuus_M_contig7_17479_1_vs_LG25

4. RXN-19672
   phylloquinone + a protein with reduced L-cysteine residues → phylloquinol + a protein with a disulfide bond  (cytosol)
   Genes: (UNPIN2949CG0010 and UNPIN3443CG0010 and UNPIN0391CG0180) or (UNPIN2949CG0010 and UNPIN0391CG0180)